Biosynthesis of various antibiotics - Pirellulimonas nuda
KEGG pathway pnd00998
Organism: Pirellulimonas nuda (Prokaryotes > Bacteria > Planctomycetota > Pirellulimonas)
Derived from the reference map by orthology, which does not show that the pathway is active here.
Class: Metabolism > Biosynthesis of other secondary metabolites

## Reactions
Anthraniloyl-CoA => 2-Methylquinolin-4-ol. Anthraniloyl-CoA + 2 Malonyl-CoA <=> 2-Methylquinolin-4-ol + 3 CO2 + 3 CoA (R12049, EC 2.3.1.-). Catalysed by acyl carrier protein: acpP_1 (Pla175_09060), acpP_2 (Pla175_39470), acpP_3 (Pla175_48390).
O-Phospho-L-serine => N-[(2S)-2-Amino-2-carboxyethyl]-L-glutamate. O-Phospho-L-serine + L-Glutamate <=> N-[(2S)-2-Amino-2-carboxyethyl]-L-glutamate + Orthophosphate (R11705, EC 2.5.1.140). Catalysed by N-(2-amino-2-carboxyethyl)-L-glutamate synthase: sbnA (Pla175_29460).
